A KEGG organism pathway
Organism: Stigmatella aurantiaca (Prokaryotes > Bacteria > Myxococcota > Stigmatella)
Derived from the reference map by orthology, which does not show that the pathway is active here.

Reaction sequence 1
(1) L-Methionine => S-Adenosyl-L-methionine. Orthophosphate + Diphosphate + S-Adenosyl-L-methionine <=> ATP + L-Methionine + H2O (R00177, EC 2.5.1.6). Catalysed by S-adenosylmethionine synthetase: metK (STAUR_7301).
(2) S-Adenosyl-L-methionine => S-Adenosyl-L-homocysteine. S-Adenosyl-L-methionine + DNA cytosine <=> S-Adenosyl-L-homocysteine + 5-Methylcytosine in DNA (R04858, EC 2.1.1.37). Catalysed by DNA (cytosine-5)-methyltransferase 1: STAUR_0235, STAUR_2441.
(3) S-Adenosyl-L-homocysteine => L-Homocysteine. S-Adenosyl-L-homocysteine + H2O <=> Adenosine + L-Homocysteine (R00192, EC 3.13.2.1). Catalysed by adenosylhomocysteinase: ahcY (STAUR_6282).
(4) L-Serine + L-Homocysteine => L-Cystathionine. L-Serine + L-Homocysteine <=> L-Cystathionine + H2O (R01290, EC 4.2.1.22). Catalysed by cystathionine beta-synthase: STAUR_6221.

Reaction sequence 2
(1) L-Serine <=> O-Acetyl-L-serine. L-Serine + Acetyl-CoA <=> O-Acetyl-L-serine + CoA (R00586, EC 2.3.1.30). Catalysed by serine O-acetyltransferase: STAUR_2347, STAUR_3698.
(2) O-Acetyl-L-serine + Hydrogen sulfide => L-Cysteine. O-Acetyl-L-serine + Hydrogen sulfide <=> L-Cysteine + Acetate (R00897, EC 2.5.1.47). Catalysed by cysteine synthase: STAUR_5285, STAUR_7012.

Reaction sequence 3 (genes listed for only part of it)
(1) L-Methionine => S-Adenosyl-L-methionine. Reaction R00177 (metK), as in step 1 of reaction sequence 1.
(2) S-Adenosyl-L-methionine => S-Adenosylmethioninamine. S-Adenosyl-L-methionine + H+ <=> S-Adenosylmethioninamine + CO2 (R00178, EC 4.1.1.50). Catalysed by S-adenosylmethionine decarboxylase: speD (STAUR_1792).
(3) S-Adenosylmethioninamine => 5'-Methylthioadenosine. S-Adenosylmethioninamine + Putrescine <=> 5'-Methylthioadenosine + Spermidine (R01920, EC 2.5.1.16). Catalysed by spermidine synthase: STAUR_1795.
(4) 5'-Methylthioadenosine => 5-Methylthio-D-ribose. Reaction R01401. No gene is listed for this step.
(5) 5-Methylthio-D-ribose => S-Methyl-5-thio-D-ribose 1-phosphate. Reaction R04143. No gene is listed for this step.
Alternative to steps 4-5: 5'-Methylthioadenosine => S-Methyl-5-thio-D-ribose 1-phosphate. 5'-Methylthioadenosine + Orthophosphate <=> Adenine + S-Methyl-5-thio-D-ribose 1-phosphate (R01402, EC 2.4.2.28). Catalysed by 5'-methylthioadenosine phosphorylase: mtaP (STAUR_1306); purine-nucleoside/S-methyl-5'-thioadenosine phosphorylase / adenosine deaminase: STAUR_5112.
(6) S-Methyl-5-thio-D-ribose 1-phosphate <=> S-Methyl-5-thio-D-ribulose 1-phosphate (R04420, EC 5.3.1.23). Catalysed by methylthioribose-1-phosphate isomerase: STAUR_1305.
(7) S-Methyl-5-thio-D-ribulose 1-phosphate => 2,3-Diketo-5-methylthiopentyl-1-phosphate. S-Methyl-5-thio-D-ribulose 1-phosphate <=> 2,3-Diketo-5-methylthiopentyl-1-phosphate + H2O (R07392, EC 4.2.1.109). Catalysed by methylthioribulose-1-phosphate dehydratase: STAUR_5894.
(8) 2,3-Diketo-5-methylthiopentyl-1-phosphate => 2-Hydroxy-3-keto-5-methylthiopentenyl-1-phosphate. Reaction R07393. No gene is listed for this step.
(9) 2-Hydroxy-3-keto-5-methylthiopentenyl-1-phosphate => 1,2-Dihydroxy-5-(methylthio)pent-1-en-3-one. Reaction R07394. No gene is listed for this step.
Alternative to steps 8-9: 2,3-Diketo-5-methylthiopentyl-1-phosphate => 1,2-Dihydroxy-5-(methylthio)pent-1-en-3-one. 2,3-Diketo-5-methylthiopentyl-1-phosphate + H2O <=> 1,2-Dihydroxy-5-(methylthio)pent-1-en-3-one + Orthophosphate (R07395, EC 3.1.3.77). Catalysed by enolase-phosphatase E1: STAUR_5896.
(10) 1,2-Dihydroxy-5-(methylthio)pent-1-en-3-one => 4-Methylthio-2-oxobutanoic acid. 1,2-Dihydroxy-5-(methylthio)pent-1-en-3-one + Oxygen <=> 4-Methylthio-2-oxobutanoic acid + Formate (R07364, EC 1.13.11.54). Catalysed by 1,2-dihydroxy-3-keto-5-methylthiopentene dioxygenase: STAUR_5895.
(11) 4-Methylthio-2-oxobutanoic acid => L-Methionine. Reaction R07396 or R12507. No gene is listed for this step.

Reaction sequence 4 (genes listed for only part of it)
(1) L-Aspartate => 4-Phospho-L-aspartate. ATP + L-Aspartate <=> ADP + 4-Phospho-L-aspartate (R00480, EC 2.7.2.4). Catalysed by aspartate kinase: lysC (STAUR_3223), STAUR_3991, STAUR_5666, STAUR_6101.
(2) 4-Phospho-L-aspartate => L-Aspartate 4-semialdehyde. L-Aspartate 4-semialdehyde + Orthophosphate + NADP+ <=> 4-Phospho-L-aspartate + NADPH + H+ (R02291, EC 1.2.1.11). Catalysed by aspartate-semialdehyde dehydrogenase: STAUR_3287, asd (STAUR_5040).
(3) L-Aspartate 4-semialdehyde <=> L-Homoserine. L-Homoserine + NAD+ <=> L-Aspartate 4-semialdehyde + NADH + H+ (R01773, EC 1.1.1.3). Catalysed by homoserine dehydrogenase: STAUR_4601. Alternatively: L-Homoserine + NADP+ <=> L-Aspartate 4-semialdehyde + NADPH + H+ (R01775, EC 1.1.1.3). Catalysed by homoserine dehydrogenase: STAUR_4601.
(4) L-Homoserine <=> O-Succinyl-L-homoserine. Succinyl-CoA + L-Homoserine <=> CoA + O-Succinyl-L-homoserine (R01777, EC 2.3.1.46). Catalysed by homoserine O-acetyltransferase/O-succinyltransferase: STAUR_7264.
(5) O-Succinyl-L-homoserine => L-Cystathionine. O-Succinyl-L-homoserine + L-Cysteine <=> L-Cystathionine + Succinate (R03260, EC 2.5.1.48). Catalysed by cystathionine gamma-synthase: STAUR_2777.
(6) From the product of step 3: L-Homoserine => O-Phospho-L-homoserine. Reaction R01771. No gene is listed for this step.
(7) O-Phospho-L-homoserine => L-Cystathionine. Reaction R13363. No gene is listed for this step.
(8) L-Cystathionine => L-Homocysteine. Reaction R01286. No gene is listed for this step.
(9) L-Homocysteine => L-Methionine. 5-Methyltetrahydrofolate + L-Homocysteine <=> Tetrahydrofolate + L-Methionine (R00946, EC 2.1.1.13). Catalysed by 5-methyltetrahydrofolate--homocysteine methyltransferase: metH (STAUR_2788).

Further reactions
L-Cystathionine <=> L-Cysteine. L-Cystathionine + H2O <=> L-Cysteine + Ammonia + 2-Oxobutanoate (R01001, EC 4.4.1.1). Catalysed by cystathionine gamma-lyase: STAUR_6626.
Methanethiol => L-Methionine. O-Acetyl-L-homoserine + Methanethiol <=> L-Methionine + Acetate (R00651, EC 2.5.1.49). Catalysed by O-acetylhomoserine (thiol)-lyase: STAUR_7265.
5'-Methylthioadenosine => 5'-S-Methyl-5'-thioinosine. 5'-Methylthioadenosine + H2O <=> 5'-S-Methyl-5'-thioinosine + Ammonia (R09660, EC 3.5.4.31). Catalysed by 5-methylthioadenosine/S-adenosylhomocysteine deaminase: mtaD (STAUR_5795), STAUR_6366, STAUR_6903.
1,2-Dihydroxy-5-(methylthio)pent-1-en-3-one => 3-(Methylthio)propanoate. 1,2-Dihydroxy-5-(methylthio)pent-1-en-3-one + Oxygen <=> 3-(Methylthio)propanoate + Formate + CO (R07363, EC 1.13.11.53). Catalysed by 1,2-dihydroxy-3-keto-5-methylthiopentene dioxygenase: STAUR_5895.
S-Inosyl-L-homocysteine => S-Adenosyl-L-homocysteine. S-Adenosyl-L-homocysteine + H2O <=> S-Inosyl-L-homocysteine + Ammonia (R00193, EC 3.5.4.28). Catalysed by 5-methylthioadenosine/S-adenosylhomocysteine deaminase: mtaD, STAUR_6366, STAUR_6903.
L-Homoserine => O-Acetyl-L-homoserine. Acetyl-CoA + L-Homoserine <=> CoA + O-Acetyl-L-homoserine (R01776, EC 2.3.1.31). Catalysed by homoserine O-acetyltransferase/O-succinyltransferase: STAUR_7264.
O-Acetyl-L-homoserine => L-Homocysteine. O-Acetyl-L-homoserine + Hydrogen sulfide <=> L-Homocysteine + Acetate (R01287, EC 2.5.1.49). Catalysed by O-acetylhomoserine (thiol)-lyase: STAUR_7265.
O-Acetyl-L-homoserine => L-Homocysteine. O-Acetyl-L-homoserine + Thiosulfate + Thioredoxin + H+ <=> L-Homocysteine + Sulfite + Thioredoxin disulfide + Acetate (R02026). Catalysed by cystathionine gamma-synthase: STAUR_2777; O-acetylhomoserine (thiol)-lyase: STAUR_7265.
O-Acetyl-L-homoserine => L-Cystathionine. O-Acetyl-L-homoserine + L-Cysteine <=> L-Cystathionine + Acetate (R03217, EC 2.5.1.48). Catalysed by cystathionine gamma-synthase: STAUR_2777.
O-Succinyl-L-homoserine => 2-Oxobutanoate. O-Succinyl-L-homoserine + H2O <=> 2-Oxobutanoate + Succinate + Ammonia (R00999, EC 2.5.1.48). Catalysed by cystathionine gamma-synthase: STAUR_2777.
2-Oxobutanoate <=> (S)-2-Aminobutanoate. (S)-2-Aminobutanoate + 2-Oxoglutarate <=> 2-Oxobutanoate + L-Glutamate (R10991, EC 2.6.1.42). Catalysed by branched-chain amino acid aminotransferase: STAUR_0785, ilvE (STAUR_5122), STAUR_6805.
(S)-2-Aminobutanoate => gamma-L-Glutamyl-L-2-aminobutyrate. ATP + L-Glutamate + (S)-2-Aminobutanoate <=> ADP + Orthophosphate + gamma-L-Glutamyl-L-2-aminobutyrate (R10993, EC 6.3.2.2). Catalysed by glutamate---cysteine ligase: STAUR_0536, STAUR_6477.
2-Oxobutanoate <=> (S)-2-Aminobutanoate. L-Alanine + 2-Oxobutanoate <=> Pyruvate + (S)-2-Aminobutanoate (R10992, EC 2.6.1.44). Catalysed by alanine-glyoxylate transaminase / (R)-3-amino-2-methylpropionate-pyruvate transaminase: STAUR_8044.
O-Succinyl-L-homoserine => L-Homocysteine. O-Succinyl-L-homoserine + Hydrogen sulfide <=> L-Homocysteine + Succinate (R01288, EC 2.5.1.48). Catalysed by cystathionine gamma-synthase: STAUR_2777.
L-Cysteine <=> Pyruvate. L-Cysteine + H2O <=> Hydrogen sulfide + Pyruvate + Ammonia (R00782, EC 4.4.1.1). Catalysed by cystathionine gamma-lyase: STAUR_6626.
L-Cysteine => 3-Sulfino-L-alanine. L-Cysteine + Oxygen <=> 3-Sulfino-L-alanine (R00893, EC 1.13.11.20). Catalysed by cysteine dioxygenase: STAUR_8399.
3-Sulfino-L-alanine => 3-Sulfinylpyruvate. 3-Sulfino-L-alanine + 2-Oxoglutarate <=> 3-Sulfinylpyruvate + L-Glutamate (R02619, EC 2.6.1.1). Catalysed by aspartate aminotransferase: STAUR_7839.
Mercaptopyruvate => 3-Mercaptolactate. 3-Mercaptolactate + NAD+ <=> Mercaptopyruvate + NADH + H+ (R03104, EC 1.1.1.27). Catalysed by L-lactate dehydrogenase: ldh (STAUR_5341).
Mercaptopyruvate => Pyruvate. Mercaptopyruvate + Thioredoxin <=> Hydrogen sulfide + Pyruvate + Thioredoxin disulfide (R03105, EC 2.8.1.2). Catalysed by thiosulfate/3-mercaptopyruvate sulfurtransferase: STAUR_5528.
L-Cysteine <=> Mercaptopyruvate. L-Cysteine + 2-Oxoglutarate <=> Mercaptopyruvate + Glutamate (R00896, EC 2.6.1.1). Catalysed by aspartate aminotransferase: STAUR_7839.
L-Cysteate <=> 3-Sulfopyruvate. L-Cysteate + 2-Oxoglutarate <=> 3-Sulfopyruvate + L-Glutamate (R02433, EC 2.6.1.1). Catalysed by aspartate aminotransferase: STAUR_7839.
L-Cystine => Thiocysteine. L-Cystine + H2O <=> Pyruvate + Ammonia + Thiocysteine (R02408, EC 4.4.1.1). Catalysed by cystathionine gamma-lyase: STAUR_6626.
L-Serine => Dehydroalanine. L-Serine <=> Dehydroalanine + H2O (R00590, EC 4.3.1.17). Catalysed by L-serine dehydratase: sdaA (STAUR_1092).
O-Phospho-L-serine <=> 3-Phosphonooxypyruvate. O-Phospho-L-serine + 2-Oxoglutarate <=> 3-Phosphonooxypyruvate + L-Glutamate (R04173, EC 2.6.1.52). Catalysed by phosphoserine aminotransferase: serC (STAUR_5720).
3-Phosphonooxypyruvate <=> 3-Phospho-D-glycerate. 3-Phospho-D-glycerate + NAD+ <=> 3-Phosphonooxypyruvate + NADH + H+ (R01513, EC 1.1.1.95). Catalysed by D-3-phosphoglycerate dehydrogenase / 2-oxoglutarate reductase: serA (STAUR_1452).
O-Phospho-L-serine => L-Cysteine. O-Phospho-L-serine + Hydrogen sulfide <=> L-Cysteine + Orthophosphate (R07274, EC 2.5.1.47). Catalysed by cysteine synthase: STAUR_5285, STAUR_7012.
O-Phospho-L-serine => S-Sulfo-L-cysteine. O-Phospho-L-serine + Thiosulfate <=> S-Sulfo-L-cysteine + Orthophosphate (R12092, EC 2.8.5.1). Catalysed by S-sulfo-L-cysteine synthase (3-phospho-L-serine-dependent): STAUR_4851, STAUR_4852.
L-Methionine S-oxide => L-Methionine. L-Methionine + Thioredoxin disulfide + H2O <=> L-Methionine S-oxide + Thioredoxin (R02025, EC 1.8.4.14). Catalysed by L-methionine (R)-S-oxide reductase: STAUR_3778.
(2R)-3-Sulfolactate <=> 3-Sulfopyruvate. (2R)-3-Sulfolactate + NAD+ <=> 3-Sulfopyruvate + NADH + H+ (R07136, EC 1.1.1.37). Catalysed by malate dehydrogenase: mdh (STAUR_4051).

Other genes on the map
cysK (STAUR_2346): Cysteine synthase

The pathway described above: Cysteine and methionine metabolism - Stigmatella aurantiaca
KEGG pathway sur00270
Class: Metabolism > Amino acid metabolism

Cysteine and methionine are sulfur-containing amino acids. Cysteine is synthesized from serine through different pathways in different organism groups. In bacteria and plants, cysteine is converted from serine (via acetylserine) by transfer of hydrogen sulfide. In animals, methionine-derived homocysteine is used as sulfur source and its condensation product with serine (cystathionine) is converted to cysteine. Cysteine is metabolized to pyruvate in multiple routes. Methionine is an essential amino acid, which animals cannot synthesize. In bacteria and plants, methionine is synthesized from aspartate. S-Adenosylmethionine (SAM), synthesized from methionine and ATP, is a methyl group donor in many important transfer reactions including DNA methylation for regulation of gene expression. SAM may also be used to regenerate methionine in the methionine salvage pathway.

Modules complete in this genome
Cysteine biosynthesis, serine => cysteine (M00021)
Methionine degradation (M00035)
Cysteine biosynthesis, homocysteine + serine => cysteine (M00338)
